DNA replication in Pygoscelis adeliae

Class: Genetic information processing. Proteins placed by automatic annotation (unreviewed entries).

Member: ribonucleoside-diphosphate reductase (EC 1.17.4.1). Genes: AS28_08391 (A0A093NE74)
  a 2'-deoxyribonucleoside 5'-diphosphate + [thioredoxin]-disulfide + H2O = a ribonucleoside 5'-diphosphate + [thioredoxin]-dithiol [RHEA:23252]
